# Butanoate metabolism - Oxalobacter vibrioformis
KEGG pathway ovb00650
Organism: Oxalobacter vibrioformis (Prokaryotes > Bacteria > Betaproteobacteria > Oxalobacter)
Derived from the reference map by orthology, which does not show that the pathway is active here.
Only part of this genome's gene assignments is listed here.
Class: Metabolism > Carbohydrate metabolism

## Reactions
  Succinate semialdehyde => Succinate. Succinate semialdehyde + NAD+ + H2O <=> Succinate + NADH + H+ (R00713, EC 1.2.1.16). Catalysed by succinate-semialdehyde dehydrogenase / glutarate-semialdehyde dehydrogenase: NB640_01525.
  Succinate semialdehyde => Succinate. Succinate semialdehyde + NADP+ + H2O <=> Succinate + NADPH + H+ (R00714, EC 1.2.1.16, 1.2.1.79). Catalysed by succinate-semialdehyde dehydrogenase / glutarate-semialdehyde dehydrogenase: NB640_01525.
  Pyruvate => Acetyl-CoA. Acetyl-CoA + Formate <=> CoA + Pyruvate (R00212, EC 2.3.1.54). Catalysed by formate C-acetyltransferase: pflB (NB640_01560).
  Pyruvate => (S)-2-Acetolactate. (S)-2-Acetolactate + CO2 <=> 2 Pyruvate (R00226, EC 2.2.1.6). Catalysed by acetolactate synthase I/II/III large subunit: NB640_08500; acetolactate synthase I/III small subunit: ilvN (NB640_08495).
  (R)-Acetoin <=> (R,R)-Butane-2,3-diol. (R,R)-Butane-2,3-diol + NAD+ <=> (R)-Acetoin + NADH + H+ (R02946, EC 1.1.1.4). Catalysed by alcohol / (R,R)-butanediol / aldehyde dehydrogenase: NB640_01130.
  Butanal => Butanoyl-CoA. Butanal + CoA + NAD+ <=> Butanoyl-CoA + NADH + H+ (R01172, EC 1.2.1.10). Catalysed by acetaldehyde dehydrogenase / alcohol dehydrogenase: adhE (NB640_12855).
  Succinyl-CoA <=> Succinate. Succinyl-CoA + Acetate <=> Acetyl-CoA + Succinate (R10343, EC 2.8.3.18). Catalysed by succinyl-CoA:acetate CoA-transferase: NB640_00480.
